CDP-diacylglycerol degradation in Gluconobacter roseus NBRC 3990

Class: Phospholipid metabolism. Proteins placed by automatic annotation (unreviewed entries).

Sub-pathway: phosphatidate from CDP-diacylglycerol
Step 1 of 1: CDP-diacylglycerol diphosphatase (EC 3.6.1.26). Genes: cdh (GRO01_06390, A0A4Y3M373)
  a CDP-1,2-diacyl-sn-glycerol + H2O = a 1,2-diacyl-sn-glycero-3-phosphate + CMP + 2 H(+) [RHEA:15221]
